One subsystem of EMBL GEMs Nocardioides lianchengensis CGMCC 4 6858, a genome-scale metabolic model of Nocardioides lianchengensis CGMCC 4 6858: 6 reactions and 6 genes.
The model file names no subsystems; reactions are grouped by the subsystem or pathway that their identifiers have in BiGG, VMH, KEGG or MetaCyc, so a group may be only a fragment of its pathway.

1. Malic enzyme (NAD), EC 1.1.1.39
   L-Malate + NAD+ → CO2 + NADH + Pyruvate  (cytosol)
   Genes: WP_090859569.1

2. Malic enzyme (NADP), EC 1.1.1.40
   L-Malate + NADP+ → CO2 + NADPH + Pyruvate  (cytosol)
   Genes: WP_090852182.1 or WP_090859569.1

3. Inorganic diphosphatase, EC 3.6.1.1
   H2O + Diphosphate → H+ + 2 Phosphate  (cytosol)
   Genes: WP_090854478.1 or WP_090859136.1

4. Inorganic triphosphatase, EC 3.6.1.25
   H2O + Inorganic triphosphate → H+ + Phosphate + Diphosphate  (cytosol)
   Genes: WP_090859136.1

5. Phosphoenolpyruvate carboxylase, EC 4.1.1.31
   CO2 + H2O + Phosphoenolpyruvate → H+ + Oxaloacetate + Phosphate  (cytosol)
   Genes: WP_090858793.1

6. Phosphoenolpyruvate carboxykinase, EC 4.1.1.49
   ATP + Oxaloacetate → ADP + CO2 + Phosphoenolpyruvate  (cytosol)
   Genes: WP_090860490.1

Subsystem: Anaplerotic Reactions